Araha.2214s0001 targets
Arabidopsis halleri, PlantRegMap

Method: promoter motif matches that lie in conserved elements or pass the FunTFBS conservation filter

Targets with a functional binding site (FunTFBS) (12):
Araha.0091s0005 Araha.0513s0002 Araha.0550s0047 Araha.15276s0002 Araha.15719s0002 Araha.15719s0003 Araha.1773s0005 Araha.20476s0005 Araha.2459s0002 Araha.3147s0008 Araha.35400s0007 Araha.42090s0001

Targets with a motif in a conserved element (140):
Araha.0018s0012, Araha.0138s0021, Araha.0297s0010, Araha.0297s0011, Araha.0398s0001, Araha.0408s0005, Araha.0625s0007, Araha.0650s0009, Araha.0689s0019, Araha.0740s0006, Araha.0850s0008, Araha.10017s0006, Araha.10294s0007, Araha.10371s0001, Araha.10723s0004, Araha.10825s0005, Araha.1084s0023, Araha.10973s0016, Araha.1138s0011, Araha.1146s0002, Araha.1164s0001, Araha.11660s0001, Araha.11756s0311, Araha.12073s0007, Araha.1212s0005,
Araha.12255s0005, Araha.1240s0010, Araha.1252s0011, Araha.12964s0004, Araha.1298s0015, Araha.13135s0003, Araha.13158s0001, Araha.13232s0004, Araha.13331s0001, Araha.13331s0002, Araha.13526s0005, Araha.13692s0007, Araha.13825s0002, Araha.14007s0012, Araha.14007s0013, Araha.14034s0006, Araha.1407s0001, Araha.1407s0045, Araha.1407s0046, Araha.1420s0017, Araha.14397s0001, Araha.1486s0005, Araha.1503s0002, Araha.15624s0004, Araha.15627s0025,
Araha.15719s0010, Araha.15891s0002, Araha.17420s0001, Araha.17654s0003, Araha.18278s0012, Araha.1854s0002, Araha.1854s0003, Araha.18658s0007, Araha.1893s0008, Araha.19466s0005, Araha.1988s0003, Araha.21147s0010, Araha.2119s0006, Araha.2152s0010, Araha.21552s0004, Araha.22999s0002, Araha.23444s0015, Araha.2350s0005, Araha.2452s0003, Araha.24635s0008, Araha.2490s0009, Araha.2504s0014, Araha.25299s0003, Araha.25676s0003, Araha.25866s0001,
Araha.2594s0005, Araha.26132s0001, Araha.26578s0002, Araha.2717s0002, Araha.27194s0002, Araha.2773s0018, Araha.2788s0003, Araha.27996s0005, Araha.29413s0006, Araha.30022s0008, Araha.30022s0009, Araha.30679s0001, Araha.30916s0005, Araha.3093s0006, Araha.3105s0002, Araha.3105s0022, Araha.31673s0007, Araha.3199s0027, Araha.3271s0002, Araha.3284s0004, Araha.34476s0001, Araha.34496s0003, Araha.34789s0005, Araha.36143s0004, Araha.3845s0008,
Araha.3916s0007, Araha.3975s0017, Araha.40054s0003, Araha.4056s0021, Araha.4185s0001, Araha.4240s0001, Araha.4249s0005, Araha.4262s0009, Araha.43227s0001, Araha.43914s0005, Araha.4575s0011, Araha.4706s0035, Araha.4747s0014, Araha.4747s0015, Araha.47651s0003, Araha.4802s0003, Araha.5101s0005, Araha.5101s0006, Araha.5103s0006, Araha.5365s0001, Araha.5485s0003, Araha.5509s0005, Araha.5580s0003, Araha.5892s0002, Araha.60507s0003,
Araha.6098s0004, Araha.6236s0017, Araha.6503s0002, Araha.6915s0005, Araha.7562s0010, Araha.7837s0023, Araha.7904s0009, Araha.8312s0002, Araha.8578s0004, Araha.9118s0009, Araha.9118s0010, Araha.9453s0002, Araha.9617s0010, Araha.9836s0007, Araha.9836s0008
